A KEGG organism pathway
Organism: Paenibacillus graminis (Prokaryotes > Bacteria > Bacilli > Paenibacillus)
Genes are placed on KEGG's reference pathway by orthology. The organism may not use every step.

Reactions:
Anthraniloyl-CoA => 2-Methylquinolin-4-ol. Anthraniloyl-CoA + 2 Malonyl-CoA <=> 2-Methylquinolin-4-ol + 3 CO2 + 3 CoA (R12049, EC 2.3.1.-). Catalysed by acyl carrier protein: PGRAT_11450, PGRAT_14665.
O-Phospho-L-serine => N-[(2S)-2-Amino-2-carboxyethyl]-L-glutamate. O-Phospho-L-serine + L-Glutamate <=> N-[(2S)-2-Amino-2-carboxyethyl]-L-glutamate + Orthophosphate (R11705, EC 2.5.1.140). Catalysed by N-(2-amino-2-carboxyethyl)-L-glutamate synthase: PGRAT_12350.

This pathway is Biosynthesis of various antibiotics - Paenibacillus graminis.
KEGG pathway pgm00998
Class: Metabolism > Biosynthesis of other secondary metabolites
